Pyridoxine 5'-phosphate biosynthesis in Eggerthella guodeyinii

Class: Cofactor biosynthesis. Proteins placed by automatic annotation (unreviewed entries).

Sub-pathway: pyridoxine 5'-phosphate from D-erythrose 4-phosphate
Step 3 of 5: phosphoserine transaminase (EC 2.6.1.52). Genes: serC (GJG86_12085, A0A6N7RQE5)
  O-phospho-L-serine + 2-oxoglutarate = 3-phosphooxypyruvate + L-glutamate [RHEA:14329]
  4-(phosphooxy)-L-threonine + 2-oxoglutarate = (R)-3-hydroxy-2-oxo-4-phosphooxybutanoate + L-glutamate [RHEA:16573]
